# Sphingolipid metabolism - Streptomyces tirandamycinicus
KEGG pathway stir00600
Organism: Streptomyces tirandamycinicus (Prokaryotes > Bacteria > Actinomycetota > Streptomyces)
Derived from the reference map by orthology, which does not show that the pathway is active here.
Class: Metabolism > Lipid metabolism

Reactions:
* Digalactosylceramide => Galactosylceramide. Digalactosylceramide + H2O <=> Galactosylceramide + D-Galactose (R04019, EC 3.2.1.22). Catalysed by alpha-galactosidase: DDW44_26620.
* Gangliotriaosylceramide-II3 sulfate => Lactosylceramide sulfate. Gangliotriaosylceramide-II3 sulfate + H2O <=> Lactosylceramide sulfate + N-Acetyl-D-galactosamine (R12963, EC 3.2.1.52). Catalysed by hexosaminidase: DDW44_18750.
* Globoside => alpha-D-Galactosyl-(1->4)-beta-D-galactosyl-(1->4)-beta-D-glucosyl-(1<->1)-ceramide. alpha-D-Galactosyl-(1->4)-beta-D-galactosyl-(1->4)-beta-D-glucosyl-(1<->1)-ceramide + N-Acetyl-D-galactosamine <=> Globoside + H2O (R04184, EC 3.2.1.52). Catalysed by hexosaminidase: DDW44_18750.
* alpha-D-Galactosyl-(1->4)-beta-D-galactosyl-(1->4)-beta-D-glucosyl-(1<->1)-ceramide => Lactosylceramide. alpha-D-Galactosyl-(1->4)-beta-D-galactosyl-(1->4)-beta-D-glucosyl-(1<->1)-ceramide + H2O <=> D-Galactose + Lactosylceramide (R03618, EC 3.2.1.22). Catalysed by alpha-galactosidase: DDW44_26620.
* N-Acetyl-D-galactosaminyl-(N-acetylneuraminyl)-D-galactosyl-D-glucosylceramide => GM3. N-Acetyl-D-galactosaminyl-(N-acetylneuraminyl)-D-galactosyl-D-glucosylceramide + H2O <=> GM3 + N-Acetyl-D-galactosamine (R04586, EC 3.2.1.52). Catalysed by hexosaminidase: DDW44_18750.
* GA2 => Lactosylceramide. GA2 + H2O <=> Lactosylceramide + N-Acetyl-D-galactosamine (R03492, EC 3.2.1.52). Catalysed by hexosaminidase: DDW44_18750.
